# Neuroactive ligand signaling - Trichoderma atroviride
KEGG pathway tatv04082
Organism: Trichoderma atroviride (Eukaryotes > Fungi > Ascomycetes > Sordariomycetes)
Genes are placed on KEGG's reference pathway by orthology. The organism may not use every step.
Class: Environmental Information Processing > Signaling molecules and interaction

## Interactions and regulation (reference wiring, genes placed by orthology)
* 4-Aminobutanoate is linked to TrAtP1_009721 (relation type not given).
* Glycine is linked to TrAtP1_009721 (relation type not given).

## Genes
* TrAtP1_007384 (25778325): (RefSeq) uncharacterized protein [K02677; EC 2.7.11.13]
* TrAtP1_004635 (25776679): (RefSeq) uncharacterized protein [K04345; EC 2.7.11.11]
* TrAtP1_012537 (25785065): (RefSeq) uncharacterized protein [K04345; EC 2.7.11.11]
* TrAtP1_005478 (25784474): guanine nucleotide-binding protein G(I)/G(S)/G(T) subunit beta-1 [K04536]
* TrAtP1_012755 (25781367): guanine nucleotide-binding protein G(i) subunit alpha [K04630]
* TrAtP1_001355 (25783945): guanine nucleotide-binding protein G(i) subunit alpha [K04630]
* TrAtP1_009721 (25776910): solute carrier family 32 (vesicular inhibitory amino acid transporter) [K15015]
